Pyridoxal 5'-phosphate salvage in Pedococcus cremeus

Class: Cofactor metabolism. Proteins placed by automatic annotation (unreviewed entries).

Sub-pathway: pyridoxal 5'-phosphate from pyridoxal
Step 1 of 1: pyridoxal kinase (EC 2.7.1.35). Genes: pdxY (SAMN05216199_0737, A0A1H9QSW3)
  pyridoxal + ATP = pyridoxal 5'-phosphate + ADP + H(+) [RHEA:10224]
